# Acarbose and validamycin biosynthesis - Leifsonia xyli subsp. xyli CTCB07
KEGG pathway lxx00525
Organism: Leifsonia xyli subsp. xyli CTCB07 (Prokaryotes > Bacteria > Actinomycetota > Leifsonia)
Projected from a reference pathway through KEGG orthologs, so not all of it need apply to this organism.
Class: Metabolism > Biosynthesis of other secondary metabolites

## Reactions
D-Glucose 1-phosphate => dTDP-glucose. dTTP + D-Glucose 1-phosphate <=> Diphosphate + dTDP-glucose (R02328, EC 2.7.7.24). Catalysed by glucose-1-phosphate thymidylyltransferase: rmlA (Lxx04930).
dTDP-glucose => dTDP-4-oxo-6-deoxy-D-glucose. dTDP-glucose <=> dTDP-4-oxo-6-deoxy-D-glucose + H2O (R06513, EC 4.2.1.46). Catalysed by dTDP-glucose 4,6-dehydratase: Lxx04910.
